A KEGG organism pathway
Organism: Leuconostoc garlicum (Prokaryotes > Bacteria > Bacilli > Leuconostoc)
Projected from a reference pathway through KEGG orthologs, so not all of it need apply to this organism.

Genes
  A9176_00315: putative glycosyltransferase, exosortase G system-associated [K11936; EC 2.4.1.-]
  A9176_00335: putative glycosyltransferase, exosortase G system-associated [K11936; EC 2.4.1.-]

This pathway is Exopolysaccharide biosynthesis - Leuconostoc garlicum.
KEGG pathway lgc00543
Class: Metabolism > Glycan biosynthesis and metabolism
